Lipopolysaccharide biosynthesis in Pannonibacter indicus

Class: Bacterial outer membrane biogenesis. Proteins placed by automatic annotation (unreviewed entries).

Member: 3-deoxy-8-phosphooctulonate synthase (EC 2.5.1.55). Genes: kdsA (Ga0061067_104212, A0A0K6HXZ0)
  D-arabinose 5-phosphate + phosphoenolpyruvate + H2O = 3-deoxy-alpha-D-manno-2-octulosonate-8-phosphate + phosphate [RHEA:14053]
